Pathway: DNA replication - Salinivirga cyanobacteriivorans
KEGG pathway blq03030
Organism: Salinivirga cyanobacteriivorans (Prokaryotes > Bacteria > Bacteroidota > Salinivirga)
Projected from a reference pathway through KEGG orthologs, so not all of it need apply to this organism.
Class: Genetic Information Processing > Replication and repair

Genes:
* L21SP5_02596: DNA polymerase III, alpha subunit, Gram-positive type [K02342; EC 2.7.7.7]
* L21SP5_00302: hypothetical protein [K02342; EC 2.7.7.7]
* polC (L21SP5_03389): DNA polymerase III PolC-type [K02342; EC 2.7.7.7]
* dnaE_2 (L21SP5_02484): DNA polymerase III subunit alpha [K02337; EC 2.7.7.7]
* dnaX_2 (L21SP5_03413): DNA polymerase III subunit gamma/tau [K02343; EC 2.7.7.7]
* dnaX_1 (L21SP5_01911): DNA polymerase III subunit gamma/tau [K02341; EC 2.7.7.7]
* L21SP5_00549: DNA polymerase III subunit delta [K02340; EC 2.7.7.7]
* dnaN (L21SP5_02650): DNA polymerase III subunit beta [K02338; EC 2.7.7.7]
* dnaC_2 (L21SP5_03347): Replicative DNA helicase [K02314; EC 5.6.2.3]
* dnaG_20 (L21SP5_02195): DNA primase [K02316; EC 2.7.7.101]
* dnaG_7 (L21SP5_00130): DNA primase [K02316; EC 2.7.7.101]
* dnaG_9 (L21SP5_00152): DNA primase [K02316; EC 2.7.7.101]
* dnaG_10 (L21SP5_00160): DNA primase [K02316; EC 2.7.7.101]
* dnaG_11 (L21SP5_00171): DNA primase [K02316; EC 2.7.7.101]
* dnaG_12 (L21SP5_00180): DNA primase [K02316; EC 2.7.7.101]
* dnaG_13 (L21SP5_00185): DNA primase [K02316; EC 2.7.7.101]
* dnaG_14 (L21SP5_00191): DNA primase [K02316; EC 2.7.7.101]
* dnaG_15 (L21SP5_00205): DNA primase [K02316; EC 2.7.7.101]
* dnaG_17 (L21SP5_00235): DNA primase [K02316; EC 2.7.7.101]
* dnaG_18 (L21SP5_00247): DNA primase [K02316; EC 2.7.7.101]
* dnaG_19 (L21SP5_00259): DNA primase [K02316; EC 2.7.7.101]
* dnaG_2 (L21SP5_00084): DNA primase [K02316; EC 2.7.7.101]
* dnaG_3 (L21SP5_00093): DNA primase [K02316; EC 2.7.7.101]
* dnaG_4 (L21SP5_00106): DNA primase [K02316; EC 2.7.7.101]
* dnaG_5 (L21SP5_00116): DNA primase [K02316; EC 2.7.7.101]
* dnaG_6 (L21SP5_00121): DNA primase [K02316; EC 2.7.7.101]
* ssb (L21SP5_03241): Helix-destabilizing protein [K03111]
* rnhA_1 (L21SP5_02227): Ribonuclease HI [K03469; EC 3.1.26.4]
* rnhA_2 (L21SP5_03373): Ribonuclease H [K03469; EC 3.1.26.4]
* rnhB (L21SP5_02322): Ribonuclease HII [K03470; EC 3.1.26.4]
* polA (L21SP5_01994): DNA polymerase I [K02335; EC 2.7.7.7]
* ligA (L21SP5_00863): DNA ligase [K01972; EC 6.5.1.2]
